Xylene degradation - Spongiibacter taiwanensis
KEGG pathway staw00622
Organism: Spongiibacter taiwanensis (Prokaryotes > Bacteria > other Gammaproteobacteria > Spongiibacter)
Projected from a reference pathway through KEGG orthologs, so not all of it need apply to this organism.
Only part of this genome's gene assignments is listed here.
Class: Metabolism > Xenobiotics biodegradation and metabolism

## Cumate degradation, p-cumate => 2-oxopent-4-enoate + 2-methylpropanoate (module M00539, partly present)
(1) p-Cumate => cis-2,3-Dihydroxy-2,3-dihydro-p-cumate. p-Cumate + Oxygen + NADH + H+ <=> cis-2,3-Dihydroxy-2,3-dihydro-p-cumate + NAD+ (R05247, EC 1.14.12.25). Catalysed by p-cumate 2,3-dioxygenase subunit alpha: NCG89_14290; p-cumate 2,3-dioxygenase subunit beta: NCG89_14295; p-cumate 2,3-dioxygenase ferredoxin component: NCG89_14265.
(2) cis-2,3-Dihydroxy-2,3-dihydro-p-cumate => 2,3-Dihydroxy-p-cumate. cis-2,3-Dihydroxy-2,3-dihydro-p-cumate + NAD+ <=> 2,3-Dihydroxy-p-cumate + NADH + H+ (R05240, EC 1.3.1.58). Catalysed by 2,3-dihydroxy-2,3-dihydro-p-cumate dehydrogenase: NCG89_14260.
(3) 2,3-Dihydroxy-p-cumate => 2-Hydroxy-3-carboxy-6-oxo-7-methylocta-2,4-dienoate. 2,3-Dihydroxy-p-cumate + Oxygen <=> 2-Hydroxy-3-carboxy-6-oxo-7-methylocta-2,4-dienoate (R05248, EC 1.13.11.-). Catalysed by 2,3-dihydroxy-p-cumate/2,3-dihydroxybenzoate 3,4-dioxygenase: NCG89_14255.
(4) 2-Hydroxy-3-carboxy-6-oxo-7-methylocta-2,4-dienoate => 2-Hydroxy-6-oxo-7-methylocta-2,4-dienoate. 2-Hydroxy-3-carboxy-6-oxo-7-methylocta-2,4-dienoate <=> 2-Hydroxy-6-oxo-7-methylocta-2,4-dienoate + CO2 (R05377, EC 4.1.1.-). Catalysed by HCOMODA/2-hydroxy-3-carboxy-muconic semialdehyde decarboxylase: NCG89_14285.
(5) 2-Hydroxy-6-oxo-7-methylocta-2,4-dienoate => 2-Hydroxy-2,4-pentadienoate + 2-Methylpropanoate. Reaction R05364.

## Further reactions
- 4-Methylbenzyl alcohol => p-Tolualdehyde. 4-Methylbenzyl alcohol + NAD+ <=> p-Tolualdehyde + NADH + H+ (R05282, EC 1.1.1.90). Catalysed by aryl-alcohol dehydrogenase: NCG89_14365, NCG89_15655.
- 2-Methylbenzyl alcohol => 2-Methylbenzaldehyde. 2-Methylbenzyl alcohol + NAD+ <=> 2-Methylbenzaldehyde + NADH + H+ (R05348, EC 1.1.1.90). Catalysed by aryl-alcohol dehydrogenase: NCG89_14365, NCG89_15655.
- 3-Methylbenzyl alcohol => 3-Methylbenzaldehyde. 3-Methylbenzyl alcohol + NAD+ <=> 3-Methylbenzaldehyde + NADH + H+ (R05347, EC 1.1.1.90). Catalysed by aryl-alcohol dehydrogenase: NCG89_14365, NCG89_15655.
- p-Cymene => p-Cumic alcohol. p-Cymene + Oxygen + 2 Reduced ferredoxin + 2 H+ <=> p-Cumic alcohol + 2 Oxidized ferredoxin + H2O (R05266, EC 1.14.15.25). Catalysed by p-cymene methyl-monooxygenase: NCG89_08620.
- 4-Isopropylbenzaldehyde => p-Cumate. 4-Isopropylbenzaldehyde + NAD+ + H2O <=> p-Cumate + NADH + H+ (R05235, EC 1.2.1.29). Catalysed by p-cumic aldehyde dehydrogenase: NCG89_08025.
- 2-Hydroxy-2,4-pentadienoate => 4-Hydroxy-2-oxopentanoate. 2-Hydroxy-2,4-pentadienoate + H2O <=> 4-Hydroxy-2-oxopentanoate (R02601, EC 4.2.1.80). Catalysed by 2-oxopent-4-enoate/cis-2-oxohex-4-enoate hydratase: NCG89_14300.
- 4-Hydroxy-2-oxopentanoate => Pyruvate + Acetaldehyde. Acetaldehyde + Pyruvate <=> 4-Hydroxy-2-oxopentanoate (R00750, EC 4.1.3.39). Catalysed by 4-hydroxy-2-oxovalerate/4-hydroxy-2-oxohexanoate aldolase: dmpG (NCG89_14280).
- Acetaldehyde <=> Acetyl-CoA. Acetaldehyde + CoA + NAD+ <=> Acetyl-CoA + NADH + H+ (R00228, EC 1.2.1.10). Catalysed by acetaldehyde/propanal dehydrogenase: NCG89_14275.
- 2-Hydroxy-5-methyl-cis,cis-muconic semialdehyde => 2-Hydroxy-cis-hex-2,4-dienoate. 2-Hydroxy-5-methyl-cis,cis-muconic semialdehyde + H2O <=> Formate + 2-Hydroxy-cis-hex-2,4-dienoate (R05865, EC 3.7.1.9). Catalysed by 2-hydroxymuconate-semialdehyde hydrolase: NCG89_14270.
- 2-Hydroxy-cis-hex-2,4-dienoate => 4-Hydroxy-2-oxohexanoic acid. 2-Hydroxy-cis-hex-2,4-dienoate + H2O <=> 4-Hydroxy-2-oxohexanoic acid (R05864, EC 4.2.1.132). Catalysed by 2-oxopent-4-enoate/cis-2-oxohex-4-enoate hydratase: NCG89_14300.
- 4-Hydroxy-2-oxohexanoic acid => Pyruvate + Propanal. Propanal + Pyruvate <=> 4-Hydroxy-2-oxohexanoic acid (R05298, EC 4.1.3.43). Catalysed by 4-hydroxy-2-oxovalerate/4-hydroxy-2-oxohexanoate aldolase: dmpG.
- Propanal <=> Propanoyl-CoA. Propanal + NAD+ + CoA <=> Propanoyl-CoA + NADH + H+ (R09097, EC 1.2.1.87). Catalysed by acetaldehyde/propanal dehydrogenase: NCG89_14275.
